L-threonine biosynthesis in Pseudomonas floridensis

Class: Amino-acid biosynthesis. Proteins placed by automatic annotation (unreviewed entries).

Sub-pathway: L-threonine from L-aspartate
Step 1 of 5: aspartate kinase (EC 2.7.2.4). Genes: BZK31_09750 (A0A1X0N7R4)
  L-aspartate + ATP = 4-phospho-L-aspartate + ADP [RHEA:23776]
Step 2 of 5: aspartate-semialdehyde dehydrogenase (EC 1.2.1.11). Genes: asd (BZK31_14335, A0A1X0N6L6)
  L-aspartate 4-semialdehyde + phosphate + NADP(+) = 4-phospho-L-aspartate + NADPH + H(+) [RHEA:24284]
Step 3 of 5: homoserine dehydrogenase (EC 1.1.1.3). Genes: BZK31_19095 (A0A1X0N2R1)
  L-homoserine + NAD(+) = L-aspartate 4-semialdehyde + NADH + H(+) [RHEA:15757]
Step 4 of 5: homoserine kinase (EC 2.7.1.39). Genes: thrB (BZK31_02245, A0A1X0NBS0)
  L-homoserine + ATP = O-phospho-L-homoserine + ADP + H(+) [RHEA:13985]
Step 5 of 5: threonine synthase (EC 4.2.3.1). Genes: BZK31_19090 (A0A1X0N444)
  O-phospho-L-homoserine + H2O = L-threonine + phosphate [RHEA:10840]
